Organism: Amborella trichopoda
Source: MapMan bin assignment (PLAZA 5.0)

Genes assigned to this bin (2):
- ATR0193G002
- ATR0733G248

MapMan bin: Lipid metabolism > fatty acid biosynthesis > endoplasmic reticulum-localized fatty acid elongase (FAE) system > fatty acid elongation complex > condensing enzyme activities > condensing enzyme (ELO)
Identifier: 5.1.6.1.4.2
Parent bin: Lipid metabolism > fatty acid biosynthesis > endoplasmic reticulum-localized fatty acid elongase (FAE) system > fatty acid elongation complex > condensing enzyme activities
